# Cysteine and methionine metabolism - Mus musculus (house mouse)
KEGG pathway mmu00270
Organism: Mus musculus (house mouse) (Eukaryotes > Animals > Mammals > Rodents)
Class: Metabolism > Amino acid metabolism

Cysteine and methionine are sulfur-containing amino acids. Cysteine is synthesized from serine through different pathways in different organism groups. In bacteria and plants, cysteine is converted from serine (via acetylserine) by transfer of hydrogen sulfide. In animals, methionine-derived homocysteine is used as sulfur source and its condensation product with serine (cystathionine) is converted to cysteine. Cysteine is metabolized to pyruvate in multiple routes. Methionine is an essential amino acid, which animals cannot synthesize. In bacteria and plants, methionine is synthesized from aspartate. S-Adenosylmethionine (SAM), synthesized from methionine and ATP, is a methyl group donor in many important transfer reactions including DNA methylation for regulation of gene expression. SAM may also be used to regenerate methionine in the methionine salvage pathway.

## Methionine salvage pathway (module M00034, complete in this genome)
Step 1: L-Methionine => S-Adenosyl-L-methionine. Orthophosphate + Diphosphate + S-Adenosyl-L-methionine <=> ATP + L-Methionine + H2O (R00177, EC 2.5.1.6). Catalysed by S-adenosylmethionine synthetase: Mat2b (108645), Mat1a (11720), Mat2a (232087).
Step 2: S-Adenosyl-L-methionine => S-Adenosylmethioninamine. S-Adenosyl-L-methionine + H+ <=> S-Adenosylmethioninamine + CO2 (R00178, EC 4.1.1.50). Catalysed by S-adenosylmethionine decarboxylase: Amd2 (100041585), Amd1 (11702).
Step 3: S-Adenosylmethioninamine => 5'-Methylthioadenosine. S-Adenosylmethioninamine + Putrescine <=> 5'-Methylthioadenosine + Spermidine (R01920, EC 2.5.1.16). Catalysed by spermidine synthase: Srm (20810).
Step 4: 5'-Methylthioadenosine => 5-Methylthio-D-ribose. Reaction R01401. No gene is listed for this step.
Step 5: 5-Methylthio-D-ribose => S-Methyl-5-thio-D-ribose 1-phosphate. Reaction R04143. No gene is listed for this step.
- Alternative to steps 4-5: 5'-Methylthioadenosine => S-Methyl-5-thio-D-ribose 1-phosphate. 5'-Methylthioadenosine + Orthophosphate <=> Adenine + S-Methyl-5-thio-D-ribose 1-phosphate (R01402, EC 2.4.2.28). Catalysed by 5'-methylthioadenosine phosphorylase: Mtap (66902); purine-nucleoside/S-methyl-5'-thioadenosine phosphorylase / adenosine deaminase: Lacc1 (210808).
Step 6: S-Methyl-5-thio-D-ribose 1-phosphate <=> S-Methyl-5-thio-D-ribulose 1-phosphate (R04420, EC 5.3.1.23). Catalysed by methylthioribose-1-phosphate isomerase: Mri1 (67873).
Step 7: S-Methyl-5-thio-D-ribulose 1-phosphate => 2,3-Diketo-5-methylthiopentyl-1-phosphate. S-Methyl-5-thio-D-ribulose 1-phosphate <=> 2,3-Diketo-5-methylthiopentyl-1-phosphate + H2O (R07392, EC 4.2.1.109). Catalysed by methylthioribulose-1-phosphate dehydratase: Apip (56369).
Step 8: 2,3-Diketo-5-methylthiopentyl-1-phosphate => 2-Hydroxy-3-keto-5-methylthiopentenyl-1-phosphate. Reaction R07393. No gene is listed for this step.
Step 9: 2-Hydroxy-3-keto-5-methylthiopentenyl-1-phosphate => 1,2-Dihydroxy-5-(methylthio)pent-1-en-3-one. Reaction R07394. No gene is listed for this step.
- Alternative to steps 8-9: 2,3-Diketo-5-methylthiopentyl-1-phosphate => 1,2-Dihydroxy-5-(methylthio)pent-1-en-3-one. 2,3-Diketo-5-methylthiopentyl-1-phosphate + H2O <=> 1,2-Dihydroxy-5-(methylthio)pent-1-en-3-one + Orthophosphate (R07395, EC 3.1.3.77). Catalysed by enolase-phosphatase E1: Enoph1 (67870).
Step 10: 1,2-Dihydroxy-5-(methylthio)pent-1-en-3-one => 4-Methylthio-2-oxobutanoic acid. 1,2-Dihydroxy-5-(methylthio)pent-1-en-3-one + Oxygen <=> 4-Methylthio-2-oxobutanoic acid + Formate (R07364, EC 1.13.11.54). Catalysed by 1,2-dihydroxy-3-keto-5-methylthiopentene dioxygenase: Adi1 (104923).
Step 11: 4-Methylthio-2-oxobutanoic acid => L-Methionine. 4-Methylthio-2-oxobutanoic acid + L-Glutamate <=> L-Methionine + 2-Oxoglutarate (R07396, EC 2.6.1.5). Catalysed by tyrosine aminotransferase: Tat (234724).

## Methionine degradation (module M00035, complete in this genome)
Step 1: L-Methionine => S-Adenosyl-L-methionine. Reaction R00177 (Mat2b, Mat1a, Mat2a), as in step 1 of module M00034.
Step 2: S-Adenosyl-L-methionine => S-Adenosyl-L-homocysteine. S-Adenosyl-L-methionine + DNA cytosine <=> S-Adenosyl-L-homocysteine + 5-Methylcytosine in DNA (R04858, EC 2.1.1.37). Catalysed by DNA (cytosine-5)-methyltransferase 1: Dnmt1 (13433); DNA (cytosine-5)-methyltransferase 3: Dnmt3a (13435); DNA (cytosine-5)-methyltransferase 3B: Dnmt3b (13436).
Step 3: S-Adenosyl-L-homocysteine => L-Homocysteine. S-Adenosyl-L-homocysteine + H2O <=> Adenosine + L-Homocysteine (R00192, EC 3.13.2.1). Catalysed by adenosylhomocysteinase: Ahcyl (11615), Ahcyl1 (229709), Ahcy (269378), Ahcyl2 (74340).
Step 4: L-Serine + L-Homocysteine => L-Cystathionine. L-Serine + L-Homocysteine <=> L-Cystathionine + H2O (R01290, EC 4.2.1.22). Catalysed by cystathionine beta-synthase: Cbs (12411).

## Further reactions
- L-Cystathionine => L-Homocysteine. L-Cystathionine + H2O <=> L-Homocysteine + Ammonia + Pyruvate (R01286, EC 4.4.1.13). Catalysed by kynurenine---oxoglutarate transaminase / cysteine-S-conjugate beta-lyase / glutamine---phenylpyruvate transaminase: Kyat3 (229905), Kyat1 (70266).
- L-Homocysteine => L-Methionine. 5-Methyltetrahydrofolate + L-Homocysteine <=> Tetrahydrofolate + L-Methionine (R00946, EC 2.1.1.13). Catalysed by 5-methyltetrahydrofolate--homocysteine methyltransferase: Mtr (238505).
- L-Cystathionine <=> L-Cysteine. L-Cystathionine + H2O <=> L-Cysteine + Ammonia + 2-Oxobutanoate (R01001, EC 4.4.1.1). Catalysed by cystathionine gamma-lyase: Cth (107869).
- 4-Methylthio-2-oxobutanoic acid => L-Methionine. L-Methionine + H2O + Oxygen <=> 4-Methylthio-2-oxobutanoic acid + Ammonia + Hydrogen peroxide (R00648, EC 1.4.3.2). Catalysed by L-amino-acid oxidase: Il4i1b (100328588), Lao1 (100470), Il4i1 (14204), 4930438A08Rik (73988).
- S-Adenosyl-L-methionine => S-Adenosyl-L-homocysteine. S-Adenosyl-L-methionine + Glycine <=> S-Adenosyl-L-homocysteine + Sarcosine (R00367, EC 2.1.1.20). Catalysed by glycine N-methyltransferase: Gnmt (14711).
- S-Adenosylmethioninamine => 5'-Methylthioadenosine. S-Adenosylmethioninamine + Spermidine <=> 5'-Methylthioadenosine + Spermine (R02869, EC 2.5.1.22). Catalysed by spermine synthase: Sms (20603).
- 1,2-Dihydroxy-5-(methylthio)pent-1-en-3-one => 3-(Methylthio)propanoate. 1,2-Dihydroxy-5-(methylthio)pent-1-en-3-one + Oxygen <=> 3-(Methylthio)propanoate + Formate + CO (R07363, EC 1.13.11.53). Catalysed by 1,2-dihydroxy-3-keto-5-methylthiopentene dioxygenase: Adi1.
- L-Homocysteine => L-Methionine. Betaine + L-Homocysteine <=> N,N-Dimethylglycine + L-Methionine (R02821, EC 2.1.1.5). Catalysed by betaine-homocysteine S-methyltransferase: Bhmt (12116).
- L-Homocysteine => L-Methionine. S-Methyl-L-methionine + L-Homocysteine <=> 2 L-Methionine (R11063, EC 2.1.1.10). Catalysed by homocysteine S-methyltransferase: Bhmt2 (64918).
- 2-Oxobutanoate <=> (S)-2-Aminobutanoate. (S)-2-Aminobutanoate + 2-Oxoglutarate <=> 2-Oxobutanoate + L-Glutamate (R10991, EC 2.6.1.42). Catalysed by branched-chain amino acid aminotransferase: Bcat1 (12035), Bcat2 (12036).
- (S)-2-Aminobutanoate => gamma-L-Glutamyl-L-2-aminobutyrate. ATP + L-Glutamate + (S)-2-Aminobutanoate <=> ADP + Orthophosphate + gamma-L-Glutamyl-L-2-aminobutyrate (R10993, EC 6.3.2.2). Catalysed by glutamate---cysteine ligase catalytic subunit: Gclc (14629); glutamate---cysteine ligase regulatory subunit: Gclm (14630).
- gamma-L-Glutamyl-L-2-aminobutyrate => Ophthalmate. ATP + gamma-L-Glutamyl-L-2-aminobutyrate + Glycine <=> ADP + Orthophosphate + Ophthalmate (R10994, EC 6.3.2.3). Catalysed by glutathione synthase: Gss (14854).
- 2-Oxobutanoate <=> (S)-2-Aminobutanoate. L-Alanine + 2-Oxobutanoate <=> Pyruvate + (S)-2-Aminobutanoate (R10992, EC 2.6.1.44). Catalysed by alanine-glyoxylate transaminase / (R)-3-amino-2-methylpropionate-pyruvate transaminase: Agxt2 (268782).
- L-Cysteine <=> Pyruvate. L-Cysteine + H2O <=> Hydrogen sulfide + Pyruvate + Ammonia (R00782, EC 4.4.1.1, 4.4.1.13). Catalysed by kynurenine---oxoglutarate transaminase / cysteine-S-conjugate beta-lyase / glutamine---phenylpyruvate transaminase: Kyat3, Kyat1; cystathionine gamma-lyase: Cth.
- L-Cysteine => 3-Sulfino-L-alanine. L-Cysteine + Oxygen <=> 3-Sulfino-L-alanine (R00893, EC 1.13.11.20). Catalysed by cysteine dioxygenase: Cdo1 (12583).
- 3-Sulfino-L-alanine => 3-Sulfinylpyruvate. 3-Sulfino-L-alanine + 2-Oxoglutarate <=> 3-Sulfinylpyruvate + L-Glutamate (R02619, EC 2.6.1.1). Catalysed by aspartate aminotransferase, cytoplasmic: Got1 (14718), Got1l1 (76615); aspartate aminotransferase, mitochondrial: Got2 (14719).
- L-Cysteine <=> Mercaptopyruvate. L-Cysteine + 2-Oxoglutarate <=> Mercaptopyruvate + L-Glutamate (R00895, EC 2.6.1.3). Catalysed by cysteine transaminase: Cisd1 (52637).
- Mercaptopyruvate => 3-Mercaptolactate. 3-Mercaptolactate + NAD+ <=> Mercaptopyruvate + NADH + H+ (R03104, EC 1.1.1.27). Catalysed by L-lactate dehydrogenase: Ldhal6b (106557), Ldha (16828), Ldhb (16832), Ldhc (16833).
- Mercaptopyruvate => Pyruvate. Mercaptopyruvate + Thioredoxin <=> Hydrogen sulfide + Pyruvate + Thioredoxin disulfide (R03105, EC 2.8.1.2). Catalysed by thiosulfate/3-mercaptopyruvate sulfurtransferase: Tst (22117), Mpst (246221).
- L-Cysteine <=> Mercaptopyruvate. L-Cysteine + 2-Oxoglutarate <=> Mercaptopyruvate + Glutamate (R00896, EC 2.6.1.1). Catalysed by aspartate aminotransferase, cytoplasmic: Got1, Got1l1; aspartate aminotransferase, mitochondrial: Got2.
- L-Cysteate <=> 3-Sulfopyruvate. L-Cysteate + 2-Oxoglutarate <=> 3-Sulfopyruvate + L-Glutamate (R02433, EC 2.6.1.1). Catalysed by aspartate aminotransferase, cytoplasmic: Got1, Got1l1; aspartate aminotransferase, mitochondrial: Got2.
- L-Cystine => Thiocysteine. L-Cystine + H2O <=> Pyruvate + Ammonia + Thiocysteine (R02408, EC 4.4.1.1, 4.4.1.13). Catalysed by kynurenine---oxoglutarate transaminase / cysteine-S-conjugate beta-lyase / glutamine---phenylpyruvate transaminase: Kyat3, Kyat1; cystathionine gamma-lyase: Cth.
- L-Serine => Dehydroalanine. L-Serine <=> Dehydroalanine + H2O (R00590, EC 4.3.1.17). Catalysed by L-serine/L-threonine ammonia-lyase: Sds (231691), Sdsl (257635).
- O-Phospho-L-serine <=> 3-Phosphonooxypyruvate. O-Phospho-L-serine + 2-Oxoglutarate <=> 3-Phosphonooxypyruvate + L-Glutamate (R04173, EC 2.6.1.52). Catalysed by phosphoserine aminotransferase: Psat1 (107272).
- 3-Phosphonooxypyruvate <=> 3-Phospho-D-glycerate. 3-Phospho-D-glycerate + NAD+ <=> 3-Phosphonooxypyruvate + NADH + H+ (R01513, EC 1.1.1.95). Catalysed by D-3-phosphoglycerate dehydrogenase / 2-oxoglutarate reductase: Phgdh (236539).
- (2R)-3-Sulfolactate <=> 3-Sulfopyruvate. (2R)-3-Sulfolactate + NAD+ <=> 3-Sulfopyruvate + NADH + H+ (R07136, EC 1.1.1.37). Catalysed by malate dehydrogenase: Mdh1 (17449); malate dehydrogenase: Mdh2 (17448).

## Other genes on the map
- Dnmt3c (668932): DNA methyltransferase 3C

## Compounds on the reference map, across all species
S-Adenosyl-L-methionine; S-Adenosyl-L-homocysteine; Pyruvate; L-Alanine; L-Aspartate; Glutathione; Sulfate; L-Serine; L-Methionine; Sulfite; L-Cysteine; 2-Oxobutanoate; L-Homocysteine; 5'-Methylthioadenosine; 3-Phospho-D-glycerate; L-Homoserine; Hydrogen sulfide; Methanethiol; L-Aspartate 4-semialdehyde; L-Cystine; L-Cysteate; 3-Sulfino-L-alanine; D-Cysteine; Mercaptopyruvate; O-Acetyl-L-serine; O-Phospho-L-serine; O-Acetyl-L-homoserine; O-Phospho-L-homoserine; O-Succinyl-L-homoserine; S-Adenosylmethioninamine; 4-Methylthio-2-oxobutanoic acid; 1-Aminocyclopropane-1-carboxylate; L-Homocystine; Thiocysteine; Dehydroalanine; L-Cystathionine; (S)-2-Aminobutanoate; L-Methionine S-oxide; 4-Phospho-L-aspartate; 5-Methylthio-D-ribose; N-Formylmethionine; 3-Phosphonooxypyruvate; S-Inosyl-L-homocysteine; S-Ribosyl-L-homocysteine; S-Methyl-5-thio-D-ribose 1-phosphate; S-Methyl-5-thio-D-ribulose 1-phosphate; Nicotianamine; Aminoacyl-L-methionine; S-Glutathionyl-L-cysteine; 3-Sulfinylpyruvate; 3-Sulfopyruvate; 3-Mercaptolactate; S-Sulfo-L-cysteine; Ethylene; 3-(Methylthio)propanoate; Sulfur dioxide; 1-Deoxy-D-xylulose 5-phosphate; HSO3-; (S)-3-Sulfolactate; (2R)-3-Sulfolactate; 1,2-Dihydroxy-5-(methylthio)pent-1-en-3-one; 2,3-Diketo-5-methylthiopentyl-1-phosphate; 2-Hydroxy-3-keto-5-methylthiopentenyl-1-phosphate; N-Acyl-L-homoserine lactone; 5'-S-Methyl-5'-thioinosine; gamma-L-Glutamyl-L-2-aminobutyrate; Ophthalmate; S-Methyl-1-thio-D-xylulose 5-phosphate

## Modules complete in this genome
- Methionine degradation (M00035)
- Methionine salvage pathway (M00034)
- Cysteine biosynthesis, homocysteine + serine => cysteine (M00338)

## Related pathways
- Glycolysis / Gluconeogenesis; Alanine, aspartate and glutamate metabolism; Glycine, serine and threonine metabolism; Valine, leucine and isoleucine biosynthesis; Taurine and hypotaurine metabolism; Glutathione metabolism; Pyruvate metabolism; Propanoate metabolism; Pantothenate and CoA biosynthesis; Terpenoid backbone biosynthesis; Sulfur metabolism

## References
- Sekowska A et al. Bacterial variations on the methionine salvage pathway. BMC Microbiol 4:9 (2004) doi:10.1186/1471-2180-4-9
- Ashida H et al. A functional link between RuBisCO-like protein of Bacillus and photosynthetic RuBisCO. Science 302:286-90 (2003) doi:10.1126/science.1086997
- Sekowska A and Danchin A. The methionine salvage pathway in Bacillus subtilis. BMC Microbiol 2:8 (2002) doi:10.1186/1471-2180-2-8
- Berger BJ et al. Methionine regeneration and aminotransferases in Bacillus subtilis, Bacillus cereus, and Bacillus anthracis. J Bacteriol 185:2418-31 (2003) doi:10.1128/JB.185.8.2418-2431.2003
- Goyer A et al. Functional characterization of a methionine gamma-lyase in Arabidopsis and its implication in an alternative to the reverse trans-sulfuration pathway. Plant Cell Physiol 48:232-42 (2007) doi:10.1093/pcp/pcl055
- Rebeille F et al. Methionine catabolism in Arabidopsis cells is initiated by a gamma-cleavage process and leads to S-methylcysteine and isoleucine syntheses. Proc Natl Acad Sci U S A 103:15687-92 (2006) doi:10.1073/pnas.0606195103
- Pirkov I et al. A complete inventory of all enzymes in the eukaryotic methionine salvage pathway. FEBS J 275:4111-20 (2008) doi:10.1111/j.1742-4658.2008.06552.x
- Ashida H et al. Enzymatic characterization of 5-methylthioribulose-1-phosphate dehydratase of the methionine salvage pathway in Bacillus subtilis. Biosci Biotechnol Biochem 72:959-67 (2008) doi:10.1271/bbb.70651
- Kitabatake M et al. Cysteine biosynthesis pathway in the archaeon Methanosarcina barkeri encoded by acquired bacterial genes? J Bacteriol 182:143-5 (2000) doi:10.1128/JB.182.1.143-145.2000
- Mino K and Ishikawa K. Characterization of a novel thermostable O-acetylserine sulfhydrylase from Aeropyrum pernix K1. J Bacteriol 185:2277-84 (2003) doi:10.1128/JB.185.7.2277-2284.2003
- Tanabe S. Development of assay methods for endogenous inorganic sulfur compounds and sulfurtransferases and evaluation of the physiological functions of bound sulfur. Yakugaku Zasshi 128:881-900 (2008) doi:10.1248/yakushi.128.881
- Nishizuka Y et al. [Cellular Functions and Metabolic Maps] (In Japanese) Tokyo Kagaku Dojin (1997)
- Gutierrez JA et al. Transition state analogs of 5'-methylthioadenosine nucleosidase disrupt quorum sensing. Nat Chem Biol 5:251-7 (2009) doi:10.1038/nchembio.153
